L-lysine biosynthesis via DAP pathway in Hyalangium minutum

Class: Amino-acid biosynthesis. Proteins placed by automatic annotation (unreviewed entries).

Sub-pathway: (S)-tetrahydrodipicolinate from L-aspartate
Step 1 of 4: aspartate kinase (EC 2.7.2.4). Genes: DB31_2198 (A0A085W9P1), DB31_8455 (A0A085WHD9), DB31_5456 (A0A085WRV1)
  L-aspartate + ATP = 4-phospho-L-aspartate + ADP [RHEA:23776]
Step 3 of 4: 4-hydroxy-tetrahydrodipicolinate synthase (EC 4.3.3.7). Genes: dapA (DB31_3112, A0A085W5U0)
  L-aspartate 4-semialdehyde + pyruvate = (2S,4S)-4-hydroxy-2,3,4,5-tetrahydrodipicolinate + H2O + H(+) [RHEA:34171]
Step 4 of 4: 4-hydroxy-tetrahydrodipicolinate reductase (EC 1.17.1.8). Genes: dapB (DB31_3111, A0A085W5T9)
  (S)-2,3,4,5-tetrahydrodipicolinate + NAD(+) + H2O = (2S,4S)-4-hydroxy-2,3,4,5-tetrahydrodipicolinate + NADH + H(+) [RHEA:35323]
  (S)-2,3,4,5-tetrahydrodipicolinate + NADP(+) + H2O = (2S,4S)-4-hydroxy-2,3,4,5-tetrahydrodipicolinate + NADPH + H(+) [RHEA:35331]

Sub-pathway: DL-2,6-diaminopimelate from LL-2,6-diaminopimelate
Step 1 of 1: diaminopimelate epimerase (EC 5.1.1.7). Genes: dapF (DB31_0508, A0A085WX33)
  (2S,6S)-2,6-diaminopimelate = meso-2,6-diaminopimelate [RHEA:15393]

Sub-pathway: L-lysine from DL-2,6-diaminopimelate
Step 1 of 1: diaminopimelate decarboxylase (EC 4.1.1.20). Genes: lysA (DB31_3113, A0A085W5U1)
  meso-2,6-diaminopimelate + H(+) = L-lysine + CO2 [RHEA:15101]

Not placed at a step:
Other members. Genes: DB31_4168 (A0A085W2Z9)
